Valine, leucine and isoleucine biosynthesis - Candidatus Johnevansia muelleri
KEGG pathway eme00290
Organism: Candidatus Johnevansia muelleri (Prokaryotes > Bacteria > other Gammaproteobacteria > Johnevansia)
Derived from the reference map by orthology, which does not show that the pathway is active here.
Class: Metabolism > Amino acid metabolism

## Leucine biosynthesis, 2-oxoisovalerate => 2-oxoisocaproate (module M00432, complete in this genome)
1. 3-Methyl-2-oxobutanoic acid + Acetyl-CoA => alpha-Isopropylmalate. alpha-Isopropylmalate + CoA <=> Acetyl-CoA + 3-Methyl-2-oxobutanoic acid + H2O (R01213, EC 2.3.3.13). Catalysed by 2-isopropylmalate synthase: leuA (CEM_034).
2. alpha-Isopropylmalate <=> (2R,3S)-3-Isopropylmalate. alpha-Isopropylmalate <=> 2-Isopropylmaleate + H2O (R03968, EC 4.2.1.33). Catalysed by 3-isopropylmalate/(R)-2-methylmalate dehydratase large subunit: leuC (CEM_189); 3-isopropylmalate/(R)-2-methylmalate dehydratase small subunit: leuD (CEM_188). Then: (2R,3S)-3-Isopropylmalate <=> 2-Isopropylmaleate + H2O (R04001, EC 4.2.1.33). Catalysed by 3-isopropylmalate/(R)-2-methylmalate dehydratase large subunit: leuC; 3-isopropylmalate/(R)-2-methylmalate dehydratase small subunit: leuD.
3. (2R,3S)-3-Isopropylmalate => 4-Methyl-2-oxopentanoate. (2R,3S)-3-Isopropylmalate + NAD+ <=> (2S)-2-Isopropyl-3-oxosuccinate + NADH + H+ (R04426, EC 1.1.1.85). Catalysed by 3-isopropylmalate dehydrogenase: leuB (CEM_187). Then: 4-Methyl-2-oxopentanoate + CO2 <=> (2S)-2-Isopropyl-3-oxosuccinate (R01652). Non-enzymatic.

## Valine/isoleucine biosynthesis, pyruvate => valine / 2-oxobutanoate => isoleucine (module M00019, partly present)
1. Pyruvate => (S)-2-Acetolactate. (S)-2-Acetolactate + CO2 <=> 2 Pyruvate (R00226, EC 2.2.1.6). Catalysed by acetolactate synthase I/II/III large subunit: ilvI (CEM_217).
2. (S)-2-Acetolactate <=> 3-Hydroxy-3-methyl-2-oxobutanoic acid (R05071, EC 1.1.1.86). Catalysed by ketol-acid reductoisomerase: ilvC (CEM_216).
3. 3-Hydroxy-3-methyl-2-oxobutanoic acid <=> (R)-2,3-Dihydroxy-3-methylbutanoate. (R)-2,3-Dihydroxy-3-methylbutanoate + NADP+ <=> 3-Hydroxy-3-methyl-2-oxobutanoic acid + NADPH + H+ (R04440, EC 1.1.1.86). Catalysed by ketol-acid reductoisomerase: ilvC.
Alternative to steps 2-3: (S)-2-Acetolactate => (R)-2,3-Dihydroxy-3-methylbutanoate. (R)-2,3-Dihydroxy-3-methylbutanoate + NADP+ <=> (S)-2-Acetolactate + NADPH + H+ (R04439, EC 1.1.1.86). Catalysed by ketol-acid reductoisomerase: ilvC.
4. (R)-2,3-Dihydroxy-3-methylbutanoate => 3-Methyl-2-oxobutanoic acid. (R)-2,3-Dihydroxy-3-methylbutanoate <=> 3-Methyl-2-oxobutanoic acid + H2O (R04441, EC 4.2.1.9). Catalysed by dihydroxy-acid dehydratase: ilvD (CEM_031).
5. 3-Methyl-2-oxobutanoic acid => L-Valine. L-Valine + 2-Oxoglutarate <=> 3-Methyl-2-oxobutanoic acid + L-Glutamate (R01214, EC 2.6.1.42). Catalysed by branched-chain amino acid aminotransferase: ilvE (CEM_058).
6. New starting compound: 2-Oxobutanoate => (S)-2-Aceto-2-hydroxybutanoate. Pyruvate + 2-Oxobutanoate <=> (S)-2-Aceto-2-hydroxybutanoate + CO2 (R08648, EC 2.2.1.6). Catalysed by acetolactate synthase I/II/III large subunit: ilvI.
7. (S)-2-Aceto-2-hydroxybutanoate <=> (R)-3-Hydroxy-3-methyl-2-oxopentanoate (R05069, EC 1.1.1.86). Catalysed by ketol-acid reductoisomerase: ilvC.
8. (R)-3-Hydroxy-3-methyl-2-oxopentanoate <=> (R)-2,3-Dihydroxy-3-methylpentanoate. (R)-2,3-Dihydroxy-3-methylpentanoate + NADP+ <=> (R)-3-Hydroxy-3-methyl-2-oxopentanoate + NADPH + H+ (R05068, EC 1.1.1.86). Catalysed by ketol-acid reductoisomerase: ilvC.
9. (R)-2,3-Dihydroxy-3-methylpentanoate => (S)-3-Methyl-2-oxopentanoic acid. (R)-2,3-Dihydroxy-3-methylpentanoate <=> (S)-3-Methyl-2-oxopentanoic acid + H2O (R05070, EC 4.2.1.9). Catalysed by dihydroxy-acid dehydratase: ilvD.
10. (S)-3-Methyl-2-oxopentanoic acid => L-Isoleucine. L-Isoleucine + 2-Oxoglutarate <=> (S)-3-Methyl-2-oxopentanoic acid + L-Glutamate (R02199, EC 2.6.1.42). Catalysed by branched-chain amino acid aminotransferase: ilvE.

## Isoleucine biosynthesis, pyruvate => 2-oxobutanoate (module M00535, partly present)
1. Pyruvate => (R)-2-Methylmalate. Reaction R07399. No gene is listed for this step.
2. (R)-2-Methylmalate => 2-Methylmaleate. (R)-2-Methylmalate <=> 2-Methylmaleate + H2O (R03896, EC 4.2.1.35). Catalysed by 3-isopropylmalate/(R)-2-methylmalate dehydratase large subunit: leuC; 3-isopropylmalate/(R)-2-methylmalate dehydratase small subunit: leuD.
3. 2-Methylmaleate => D-erythro-3-Methylmalate. 2-Methylmaleate + H2O <=> D-erythro-3-Methylmalate (R03898, EC 4.2.1.35). Catalysed by 3-isopropylmalate/(R)-2-methylmalate dehydratase large subunit: leuC; 3-isopropylmalate/(R)-2-methylmalate dehydratase small subunit: leuD.
4. D-erythro-3-Methylmalate => 2-Oxobutanoate. 2-Oxobutanoate + CO2 + NADH + H+ <=> D-erythro-3-Methylmalate + NAD+ (R00994, EC 1.1.1.85). Catalysed by 3-isopropylmalate dehydrogenase: leuB.

## Further reactions
L-Leucine <=> 4-Methyl-2-oxopentanoate. L-Leucine + 2-Oxoglutarate <=> 4-Methyl-2-oxopentanoate + L-Glutamate (R01090, EC 2.6.1.42). Catalysed by branched-chain amino acid aminotransferase: ilvE.

## Modules complete in this genome
Leucine biosynthesis, 2-oxoisovalerate => 2-oxoisocaproate (M00432)
